AMP biosynthesis via salvage pathway in Cellulomonas denverensis

Class: Purine metabolism. Proteins placed by automatic annotation (unreviewed entries).

Sub-pathway: AMP from ADP
Step 1 of 1: adenylate kinase (EC 2.7.4.3). Genes: adk (HGA03_13075, A0A7X6KWR8)
  AMP + ATP = 2 ADP [RHEA:12973]

Sub-pathway: AMP from adenine
Step 1 of 1: adenine phosphoribosyltransferase (EC 2.4.2.7). Genes: apt (HGA03_04100, A0A7X6KT67)
  AMP + diphosphate = 5-phospho-alpha-D-ribose 1-diphosphate + adenine [RHEA:16609]
